Organism: Macaca nemestrina. Proteins placed by automatic annotation (unreviewed entries).

Member: aminocarboxymuconate-semialdehyde decarboxylase (EC 4.1.1.45). Genes: ENSMNEG00000028900.1 (A0A2K6BBR0)
  (2Z,4Z)-2-amino-3-carboxymuconate 6-semialdehyde + H(+) = 2-aminomuconate 6-semialdehyde + CO2 [RHEA:16557]

Pathway: quinolate metabolism (secondary metabolite metabolism) in Macaca nemestrina.
